Path2Models BMID000000141456: Butanoate metabolism
Organism: Aspergillus clavatus (strain ATCC 1007 / CBS 513.65 / DSM 816 / NCTC 3887 / NRRL 1)
19 reactions and 32 genes.
The model assigns no subsystems; reactions are grouped by the KEGG pathway of their KEGG reaction, so a group may be only a fragment of its pathway. Arrows are two-way because the pipeline did not curate directions.

- H2O + crotonoyl-CoA(4-) <-> (S)-3-hydroxybutanoyl-CoA(4-) in the intracellular. (S)-3-Hydroxybutanoyl-CoA hydro-lyase (EC 4.2.1.-, 4.2.1.116, 4.2.1.17, 4.2.1.55), encoded by echA.
- H(+) + acetoacetyl-CoA(4-) + NADPH <-> (S)-3-hydroxybutanoyl-CoA(4-) + NADP(+) in the intracellular. (S)-3-Hydroxybutanoyl-CoA:NADP+ oxidoreductase (EC 1.1.1.157, 1.1.1.35), encoded by ACLA_053970.
- H(+) + NADH(2-) + acetoacetyl-CoA(4-) <-> (S)-3-hydroxybutanoyl-CoA(4-) + NAD(+) in the intracellular. (S)-3-Hydroxybutanoyl-CoA:NAD+ oxidoreductase (EC 1.1.1.157, 1.1.1.211, 1.1.1.35), encoded by ACLA_053970.
- 2 H(+) + NADH(2-) + succinate(2-) <-> 4-oxobutanoate + H2O + NAD(+) in the intracellular. Succinate-semialdehyde:NAD+ oxidoreductase (EC 1.2.1.16, 1.2.1.24), encoded by ACLA_047530.
- H(+) + NADH(2-) + crotonoyl-CoA(4-) <-> butanoyl-CoA + NAD(+) in the intracellular. Butanoyl-CoA:(acceptor) 2,3-oxidoreductase (EC 1.3.1.44, 1.3.8.1, 1.3.99.2), encoded by pox1 or ACLA_008220 or ACLA_009830 or ACLA_094690.
- H(+) + crotonoyl-CoA(4-) + FADH2 <-> H(+) + butanoyl-CoA + FAD in the intracellular. Butanoyl-CoA:oxygen 2-oxidoreductase (EC 1.3.3.6, 1.3.8.1, 1.3.8.7, 1.3.99.-, 1.3.99.2, 1.3.99.3), encoded by ACLA_008220 or ACLA_009830 or pox1 or ACLA_094690.
- 2 H(+) + succinate(2-) + NADPH <-> 4-oxobutanoate + H2O + NADP(+) in the intracellular. Succinate-semialdehyde:NADP+ oxidoreductase (EC 1.2.1.16, 1.2.1.79), encoded by ACLA_047530.
- 4-oxobutanoate + L-glutamate <-> 4-aminobutanoate + 2-oxoglutarate in the intracellular. 4-aminobutanoate:2-oxoglutarate aminotransferase (EC 2.6.1.19), encoded by gatA.
- H(+) + L-glutamate <-> CO(2) + 4-aminobutanoate in the intracellular. L-glutamate 1-carboxy-lyase (4-aminobutanoate-forming) (EC 4.1.1.15, 4.1.1.19), encoded by ACLA_039040 or ACLA_059420 or ACLA_086780.
- 4-oxobutanoate + L-alanine zwitterion <-> 4-aminobutanoate + pyruvate in the intracellular. 4-aminobutyrate transaminase (pyruvate dependent) (EC 2.6.1.-, 2.6.1.96), encoded by gatA.
- H(+) + 2 pyruvate <-> CO(2) + 2-acetyllactate in the intracellular. pyruvate:pyruvate acetaldehydetransferase (decarboxylating) (EC 2.2.1.6, 4.1.3.18), encoded by ACLA_038210 or ACLA_046530 or ACLA_098730.
- H(+) + CO(2) + reduced ferredoxin + acetyl-CoA(4-) <-> CoA + oxidized ferredoxin + pyruvate in the intracellular. pyruvate:ferredoxin 2-oxidoreductase (CoA-acetylating) (EC 1.2.7.-, 1.2.7.1), encoded by ACLA_007420 or ACLA_027590 or ACLA_060620 or ACLA_092730.
- CoA + pyruvate <-> acetyl-CoA(4-) + formate in the intracellular. Acetyl-CoA:formate C-acetyltransferase (EC 1.97.1.4, 2.3.1.54), encoded by ACLA_007420 or ACLA_027590 or ACLA_060620 or ACLA_092730.
- CoA + acetoacetyl-CoA(4-) <-> 2 acetyl-CoA(4-) in the intracellular. Acetyl-CoA:acetyl-CoA C-acetyltransferase (EC 2.3.1.16, 2.3.1.9), encoded by erg10B or ACLA_087310.
- H(+) + CoA + (3S)-3-hydroxy-3-methylglutaryl-CoA(5-) <-> acetoacetyl-CoA(4-) + H2O + acetyl-CoA(4-) in the intracellular. acetyl-CoA:acetoacetyl-CoA C-acetyltransferase (thioester-hydrolysing, carboxymethyl-forming) (EC 2.3.3.10, 4.1.3.5), encoded by erg13 or erg13A.
- acetoacetate + succinyl-CoA(5-) <-> acetoacetyl-CoA(4-) + succinate(2-) in the intracellular. succinyl-CoA:acetoacetate CoA-transferase (EC 2.8.3.5), encoded by ACLA_030510 or ACLA_085500.
- diphosphate(3-) + acetoacetyl-CoA(4-) + AMP <-> CoA + acetoacetate + ATP in the intracellular. Acetoacetate:CoA ligase (AMP-forming) (EC 6.2.1.16), encoded by ACLA_023720 or ACLA_058160.
- acetoacetate + acetyl-CoA(4-) <-> (3S)-3-hydroxy-3-methylglutaryl-CoA(5-) in the intracellular. (S)-3-hydroxy-3-methylglutaryl-CoA acetoacetate-lyase (acetyl-CoA-forming) (EC 4.1.3.4), encoded by ACLA_065820 or ACLA_071350.
- succinate(2-) + Ubiquinone <-> Ubiquinol + fumarate(2-) in the intracellular. Succinate:ubiquinone oxidoreductase (EC 1.3.5.1), encoded by ACLA_010860 or sdh2 or ACLA_019770 or ACLA_035740.

Genes: ACLA_010860, sdh2, ACLA_019770, ACLA_035740, echA, ACLA_008220, ACLA_009830, pox1, ACLA_094690, erg10B, ACLA_087310, erg13, erg13A, ACLA_065820, ACLA_071350, ACLA_030510, ACLA_085500, ACLA_047530, gatA, ACLA_039040, ACLA_059420, ACLA_086780, ACLA_038210, ACLA_046530, ACLA_098730, ACLA_023720, ACLA_058160, ACLA_053970, ACLA_007420, ACLA_027590, ACLA_060620, ACLA_092730